Selenocompound metabolism - Candidatus Nitrososphaera evergladensis
KEGG pathway nev00450
Organism: Candidatus Nitrososphaera evergladensis (Prokaryotes > Archaea > Nitrososphaerota > Nitrososphaera)
Projected from a reference pathway through KEGG orthologs, so not all of it need apply to this organism.
Class: Metabolism > Metabolism of other amino acids

[Reactions]
* L-Selenocysteine => L-Alanine + Hydrogen selenide. L-Selenocysteine + Reduced acceptor <=> Hydrogen selenide + L-Alanine + Acceptor (R03599, EC 4.4.1.16). Catalysed by cysteine desulfurase / selenocysteine lyase: NTE_02652, NTE_01188.
* Selenate => Adenylyl selenate. ATP + Selenate <=> Diphosphate + Adenylyl selenate (R04929, EC 2.7.7.4). Catalysed by sulfate adenylyltransferase: NTE_02663.
* Selenohomocysteine => L-Selenomethionine. Selenohomocysteine + 5-Methyltetrahydropteroyltri-L-glutamate <=> L-Selenomethionine + Tetrahydropteroyltri-L-glutamate (R09365, EC 2.1.1.13). Catalysed by 5-methyltetrahydrofolate--homocysteine methyltransferase: NTE_02979, NTE_02986.
* L-Selenomethionine => Selenomethionyl-tRNA(Met). ATP + L-Selenomethionine + tRNA(Met) <=> AMP + Diphosphate + Selenomethionyl-tRNA(Met) (R04773, EC 6.1.1.10). Catalysed by methionyl-tRNA synthetase: NTE_03323.
* Selenite => Hydrogen selenide. Hydrogen selenide + 3 NADP+ + 3 H2O <=> Selenite + 3 NADPH + 5 H+ (R03596, EC 1.8.1.9). Catalysed by thioredoxin reductase (NADPH): NTE_02240.
* Methylselenic acid => Methaneselenol. 2 NADPH + 2 H+ + Methylselenic acid <=> 2 NADP+ + 2 H2O + Methaneselenol (R09372, EC 1.8.1.9). Catalysed by thioredoxin reductase (NADPH): NTE_02240.
